Enzyme classification
Salvia bowleyana, MapMan bin assignment (PLAZA 5.0)

Identifier: 50
Child terms with annotated genes: Enzyme classification > EC_1 oxidoreductases (600); Enzyme classification > EC_2 transferases (681); Enzyme classification > EC_3 hydrolases (209); Enzyme classification > EC_4 lyases (40); Enzyme classification > EC_5 isomerases (9); Enzyme classification > EC_6 ligases (6)

Enzyme classification > EC_1 oxidoreductases (600):
SalBow3G3744, SalBow4G3157, SalBow3G1255, SalBow6G1097, SalBow1G4493, SalBow3G3436, SalBow3G1125, SalBow6G1995, SalBow6G5096, SalBow3G3974, SalBow1G7750, SalBow8G3241, SalBow6G7067, SalBow5G1723, SalBow7G2175, SalBow6G3708, SalBow2G2307, SalBow1G8231, SalBow1G2148, SalBow5G2702, SalBow1G2967, SalBow2G2658, SalBow5G2905, SalBow6G4188, SalBow1G0761,
SalBow3G3450, SalBow7G1174, SalBow4G1562, SalBow8G1181, SalBow8G1449, SalBow7G2414, SalBow4G3174, SalBow6G0400, SalBow1G8497, SalBow5G2782, SalBow8G0599, SalBow5G3223, SalBow4G1843, SalBow5G2467, SalBow3G3905, SalBow5G5741, SalBow5G3134, SalBow8G1697, SalBow6G1614, SalBow6G3879, SalBow4G2977, SalBow2G1014, SalBow5G4182, SalBow6G1802, SalBow2G0380,
SalBow1G1507, SalBow8G4895, SalBow2G0931, SalBow8G3938, SalBow3G2674, SalBow5G2320, SalBow5G5399, SalBow7G0746, SalBow7G0430, SalBow5G2034, SalBow2G1552, SalBow3G0706, SalBow3G1977, SalBow2G2690, SalBow6G6923, SalBow1G8300, SalBow8G2236, SalBow5G2098, SalBow7G3008, SalBow7G0440, SalBow7G4378, SalBow1G4745, SalBow5G5610, SalBow7G1422, SalBow7G3324,
SalBow8G5280, SalBow4G1642, SalBow3G3768, SalBow3G3345, SalBow6G4924, SalBow3G4481, SalBow5G1106, SalBow2G1909, SalBow8G0148, SalBow8G2845, SalBow7G1777, SalBow3G2054, SalBow6G3540, SalBow6G0034, SalBow3G2493, SalBow3G1533, SalBow5G1615, SalBow2G2199, SalBow6G0590, SalBow7G3018, SalBow3G3058, SalBow8G2782, SalBow6G3247, SalBow8G5390, SalBow6G3619,
SalBow6G4920, SalBow7G3572, SalBow8G3431, SalBow6G5779, SalBow6G1863, SalBow5G3638, SalBow3G0514, SalBow7G2960, SalBow5G3443, SalBow1G2817, SalBow7G1780, SalBow5G2967, SalBow3G1124, SalBow5G4559, SalBow2G0183, SalBow3G1136, SalBow8G3588, SalBow3G1460, SalBow5G1639, SalBow5G0289, SalBow6G3539, SalBow4G1767, SalBow7G3119, SalBow8G0194, SalBow5G0691,
SalBow7G0483, SalBow3G4317, SalBow4G2711, SalBow5G0565, SalBow2G2622, SalBow2G2437, SalBow8G1888, SalBow2G2672, SalBow5G3828, SalBow3G4049, SalBow7G2924, SalBow5G2372, SalBow1G7382, SalBow8G3498, SalBow7G1784, SalBow8G5126, SalBow7G1073, SalBow8G1927, SalBow8G4370, SalBow2G0848, SalBow2G2744, SalBow5G3421, SalBow8G4210, SalBow6G0021, SalBow3G3802,
SalBow4G1321, SalBow8G2048, SalBow6G2701, SalBow6G3221, SalBow3G4497, SalBow3G1329, SalBow8G3009, SalBow5G0678, SalBow8G0222, SalBow6G1067, SalBow8G2707, SalBow6G4326, SalBow7G1358, SalBow6G5581, SalBow1G8257, SalBow5G0964, SalBow3G2599, SalBow6G5210, SalBow4G0564, SalBow2G1782, SalBow1G6013, SalBow7G0344, SalBow6G6981, SalBow6G5230, SalBow8G5001,
SalBow6G1578, SalBow4G1171, SalBow3G3609, SalBow7G1436, SalBow7G1313, SalBow6G2066, SalBow2G3256, SalBow6G7246, SalBow5G3362, SalBow5G1286, SalBow1G2090, SalBow5G0845, SalBow8G5475, SalBow7G4431, SalBow8G4851, SalBow7G2573, SalBow4G1327, SalBow5G3811, SalBow1G6628, SalBow4G3238, SalBow5G4988, SalBow7G4078, SalBow5G3440, SalBow6G5930, SalBow8G1807,
SalBow7G3800, SalBow5G1020, SalBow3G1628, SalBow3G0592, SalBow2G1651, SalBow7G2432, SalBow2G2433, SalBow8G4414, SalBow6G7230, SalBow1G1765, SalBow4G2858, SalBow3G4060, SalBow8G4543, SalBow7G2512, SalBow4G3341, SalBow1G4249, SalBow6G0134, SalBow7G2334, SalBow1G3132, SalBow1G8513, SalBow4G0821, SalBow7G2586, SalBow3G4383, SalBow2G1163, SalBow7G4475,
SalBow1G0436, SalBow2G3133, SalBow6G5417, SalBow8G3521, SalBow2G1068, SalBow6G5530, SalBow6G5342, SalBow5G1175, SalBow6G5810, SalBow8G1802, SalBow3G1389, SalBow7G3332, SalBow2G3606, SalBow4G3270, SalBow6G2903, SalBow6G2555, SalBow8G3581, SalBow3G1454, SalBow5G2950, SalBow3G0106, SalBow7G1143, SalBow7G4392, SalBow8G3117, SalBow1G2313, SalBow7G2605,
SalBow3G0161, SalBow7G3118, SalBow5G4449, SalBow3G0816, SalBow8G3888, SalBow1G7337, SalBow1G4046, SalBow2G0793, SalBow8G4077, SalBow7G2381, SalBow7G3000, SalBow8G5589, SalBow6G0020, SalBow7G0491, SalBow8G5605, SalBow7G1361, SalBow6G1674, SalBow6G2012, SalBow4G1986, SalBow6G4544, SalBow7G4766, SalBow3G1816, SalBow3G3131, SalBow3G3183, SalBow6G1028,
SalBow3G1056, SalBow3G2677, SalBow1G0511, SalBow6G1529, SalBow6G7099, SalBow6G5376, SalBow5G4106, SalBow8G2980, SalBow7G1405, SalBow3G2947, SalBow7G2850, SalBow7G1426, SalBow7G0246, SalBow6G3363, SalBow6G4526, SalBow8G2477, SalBow7G1231, SalBow5G4748, SalBow2G1972, SalBow6G0414, SalBow6G4006, SalBow6G2983, SalBow2G0908, SalBow2G2065, SalBow2G2066,
SalBow3G3393, SalBow7G4860, SalBow7G4323, SalBow6G2516, SalBow7G2158, SalBow3G0805, SalBow7G4458, SalBow7G3139, SalBow1G1229, SalBow1G6759, SalBow1G3962, SalBow8G1499, SalBow5G0053, SalBow4G2918, SalBow3G1539, SalBow5G1321, SalBow3G0866, SalBow6G0824, SalBow5G5704, SalBow1G3549, SalBow3G3729, SalBow5G0587, SalBow7G0847, SalBow7G0308, SalBow2G3583,
SalBow7G4486, SalBow6G1051, SalBow7G1740, SalBow1G2246, SalBow3G4183, SalBow3G3053, SalBow8G4288, SalBow5G0403, SalBow4G1312, SalBow3G4273, SalBow8G3264, SalBow4G0054, SalBow3G4599, SalBow7G4173, SalBow1G7099, SalBow7G1020, SalBow4G1443, SalBow1G6684, SalBow2G2212, SalBow3G2331, SalBow4G0475, SalBow5G2434, SalBow7G4320, SalBow5G4089, SalBow5G3301,
SalBow6G6468, SalBow6G4134, SalBow6G3779, SalBow4G2291, SalBow8G1710, SalBow3G1507, SalBow1G6756, SalBow1G4388, SalBow2G1363, SalBow3G3046, SalBow7G4848, SalBow1G7035, SalBow6G4144, SalBow7G4488, SalBow4G0881, SalBow7G3461, SalBow3G0623, SalBow6G0644, SalBow7G2675, SalBow7G3124, SalBow1G8608, SalBow6G1163, SalBow4G1377, SalBow6G0033, SalBow8G5229,
SalBow2G1928, SalBow6G6049, SalBow4G0957, SalBow7G0696, SalBow4G1310, SalBow5G1687, SalBow1G8553, SalBow6G0172, SalBow8G0064, SalBow5G3502, SalBow1G2828, SalBow8G4352, SalBow8G1389, SalBow4G0654, SalBow8G2410, SalBow8G2203, SalBow8G4100, SalBow4G2878, SalBow3G1776, SalBow8G4804, SalBow6G0810, SalBow8G5268, SalBow1G0613, SalBow6G6470, SalBow2G2651,
SalBow6G3454, SalBow5G3348, SalBow2G1031, SalBow8G3405, SalBow2G2521, SalBow3G4626, SalBow7G0103, SalBow7G1069, SalBow3G2330, SalBow5G5673, SalBow8G1241, SalBow8G0166, SalBow5G2438, SalBow7G1500, SalBow3G0872, SalBow5G1995, SalBow7G3243, SalBow1G7860, SalBow1G1171, SalBow1G3043, SalBow5G5695, SalBow6G1659, SalBow4G1385, SalBow5G1873, SalBow6G1180,
SalBow2G1538, SalBow6G1166, SalBow3G3818, SalBow3G1386, SalBow3G3777, SalBow6G1668, SalBow6G5201, SalBow6G3659, SalBow5G2464, SalBow1G4573, SalBow8G2757, SalBow2G0346, SalBow7G3169, SalBow6G6053, SalBow7G3967, SalBow5G0267, SalBow8G0624, SalBow6G6240, SalBow3G4529, SalBow1G3144, SalBow4G2302, SalBow8G2133, SalBow3G1204, SalBow6G2113, SalBow1G8005,
SalBow1G6121, SalBow2G0854, SalBow6G4801, SalBow7G1565, SalBow7G4089, SalBow7G2980, SalBow2G1440, SalBow7G2734, SalBow8G0033, SalBow6G5442, SalBow8G1869, SalBow3G2690, SalBow5G0862, SalBow5G5745, SalBow6G4113, SalBow4G0388, SalBow3G2877, SalBow3G2686, SalBow2G0455, SalBow7G3267, SalBow6G6114, SalBow6G5414, SalBow6G1967, SalBow8G2646, SalBow7G1660,
SalBow3G3859, SalBow7G0615, SalBow3G0775, SalBow2G0411, SalBow3G0145, SalBow8G3643, SalBow1G5098, SalBow3G2327, SalBow6G3170, SalBow7G2256, SalBow6G3406, SalBow5G2127, SalBow4G0023, SalBow7G2203, SalBow6G6234, SalBow8G4022, SalBow5G1888, SalBow5G3258, SalBow8G0461, SalBow6G1838, SalBow6G7148, SalBow3G1298, SalBow3G1057, SalBow8G1422, SalBow7G0492,
SalBow3G0916, SalBow8G0596, SalBow3G2026, SalBow8G3959, SalBow8G5039, SalBow8G1391, SalBow6G5181, SalBow3G2486, SalBow4G3178, SalBow8G4263, SalBow1G1051, SalBow7G2989, SalBow5G0048, SalBow6G0966, SalBow5G1317, SalBow6G6866, SalBow8G4700, SalBow2G0726, SalBow3G1120, SalBow7G1982, SalBow5G0184, SalBow8G1148, SalBow6G0560, SalBow8G2809, SalBow1G5052,
SalBow6G2754, SalBow7G2705, SalBow8G3664, SalBow7G0827, SalBow6G7150, SalBow7G4135, SalBow5G0073, SalBow7G1723, SalBow6G2805, SalBow5G3700, SalBow6G4475, SalBow5G3954, SalBow7G0608, SalBow6G2328, SalBow6G6524, SalBow8G3905, SalBow6G4179, SalBow5G2478, SalBow3G0723, SalBow6G5241, SalBow4G2134, SalBow5G5691, SalBow8G0084, SalBow8G2559, SalBow6G0806,
SalBow8G1154, SalBow6G3213, SalBow7G1094, SalBow3G1947, SalBow8G4942, SalBow5G1066, SalBow8G4729, SalBow7G3659, SalBow4G0053, SalBow4G0813, SalBow1G8725, SalBow8G2737, SalBow7G3543, SalBow6G6374, SalBow1G6663, SalBow3G0332, SalBow2G2760, SalBow6G2759, SalBow6G5874, SalBow1G8686, SalBow7G4476, SalBow8G1037, SalBow4G0816, SalBow4G0157, SalBow1G4093,
SalBow4G2658, SalBow3G4492, SalBow1G0571, SalBow4G2597, SalBow7G2210, SalBow1G0909, SalBow5G3460, SalBow6G1791, SalBow5G1068, SalBow7G3925, SalBow7G2596, SalBow7G3602, SalBow7G0743, SalBow6G0435, SalBow6G4806, SalBow6G4572, SalBow4G0376, SalBow6G6531, SalBow5G2406, SalBow8G1421, SalBow8G1703, SalBow1G6978, SalBow4G1281, SalBow6G1203, SalBow3G0537

Enzyme classification > EC_2 transferases (681):
SalBow1G0062, SalBow1G0228, SalBow1G0260, SalBow1G0368, SalBow1G0559, SalBow1G0618, SalBow1G0813, SalBow1G0838, SalBow1G0839, SalBow1G0887, SalBow1G1110, SalBow1G1116, SalBow1G1195, SalBow1G1223, SalBow1G1232, SalBow1G1327, SalBow1G1340, SalBow1G1576, SalBow1G1581, SalBow1G1615, SalBow1G1751, SalBow1G1974, SalBow1G1979, SalBow1G2020, SalBow1G2023,
SalBow1G2030, SalBow1G2211, SalBow1G2217, SalBow1G2259, SalBow1G2357, SalBow1G2461, SalBow1G2466, SalBow1G2493, SalBow1G2503, SalBow1G2524, SalBow1G2528, SalBow1G2544, SalBow1G2599, SalBow1G2701, SalBow1G2837, SalBow1G2842, SalBow1G3103, SalBow1G3165, SalBow1G3378, SalBow1G3585, SalBow1G3685, SalBow1G3727, SalBow1G3745, SalBow1G3771, SalBow1G3821,
SalBow1G3829, SalBow1G3830, SalBow1G3899, SalBow1G3903, SalBow1G3938, SalBow1G3944, SalBow1G3961, SalBow1G3995, SalBow1G4005, SalBow1G4013, SalBow1G4056, SalBow1G4105, SalBow1G4127, SalBow1G4182, SalBow1G4195, SalBow1G4215, SalBow1G4289, SalBow1G4384, SalBow1G4873, SalBow1G4960, SalBow1G4974, SalBow1G5268, SalBow1G5290, SalBow1G5305, SalBow1G5453,
SalBow1G5467, SalBow1G5553, SalBow1G5557, SalBow1G5565, SalBow1G5595, SalBow1G5614, SalBow1G5619, SalBow1G5712, SalBow1G5771, SalBow1G5793, SalBow1G5898, SalBow1G5944, SalBow1G6162, SalBow1G6179, SalBow1G6213, SalBow1G6261, SalBow1G6308, SalBow1G6322, SalBow1G6475, SalBow1G6518, SalBow1G6575, SalBow1G6658, SalBow1G6712, SalBow1G6762, SalBow1G6823,
SalBow1G6843, SalBow1G6920, SalBow1G6930, SalBow1G6988, SalBow1G7003, SalBow1G7007, SalBow1G7063, SalBow1G7205, SalBow1G7537, SalBow1G7549, SalBow1G7703, SalBow1G8078, SalBow1G8092, SalBow1G8103, SalBow1G8161, SalBow1G8254, SalBow1G8269, SalBow1G8315, SalBow1G8367, SalBow1G8390, SalBow1G8461, SalBow1G8473, SalBow1G8603, SalBow1G8735, SalBow2G0021,
SalBow2G0031, SalBow2G0130, SalBow2G0169, SalBow2G0218, SalBow2G0258, SalBow2G0265, SalBow2G0268, SalBow2G0314, SalBow2G0332, SalBow2G0420, SalBow2G0653, SalBow2G0813, SalBow2G0861, SalBow2G0877, SalBow2G0911, SalBow2G1065, SalBow2G1150, SalBow2G1158, SalBow2G1185, SalBow2G1236, SalBow2G1387, SalBow2G1490, SalBow2G1553, SalBow2G1582, SalBow2G1609,
SalBow2G1622, SalBow2G1664, SalBow2G1847, SalBow2G1915, SalBow2G2042, SalBow2G2122, SalBow2G2192, SalBow2G2255, SalBow2G2257, SalBow2G2280, SalBow2G2370, SalBow2G2381, SalBow2G2493, SalBow2G2668, SalBow2G2754, SalBow2G2817, SalBow2G3005, SalBow2G3313, SalBow2G3328, SalBow2G3383, SalBow2G3556, SalBow3G0039, SalBow3G0155, SalBow3G0184, SalBow3G0208,
SalBow3G0214, SalBow3G0338, SalBow3G0398, SalBow3G0455, SalBow3G0560, SalBow3G0603, SalBow3G0607, SalBow3G0627, SalBow3G0671, SalBow3G0710, SalBow3G0711, SalBow3G0722, SalBow3G0730, SalBow3G0849, SalBow3G0886, SalBow3G0909, SalBow3G0969, SalBow3G0978, SalBow3G0987, SalBow3G1004, SalBow3G1154, SalBow3G1170, SalBow3G1178, SalBow3G1307, SalBow3G1334,
SalBow3G1338, SalBow3G1350, SalBow3G1376, SalBow3G1402, SalBow3G1437, SalBow3G1463, SalBow3G1487, SalBow3G1576, SalBow3G1612, SalBow3G1651, SalBow3G1716, SalBow3G1854, SalBow3G1863, SalBow3G1875, SalBow3G1901, SalBow3G1952, SalBow3G1968, SalBow3G1979, SalBow3G2130, SalBow3G2139, SalBow3G2221, SalBow3G2326, SalBow3G2339, SalBow3G2348, SalBow3G2362,
SalBow3G2395, SalBow3G2405, SalBow3G2444, SalBow3G2505, SalBow3G2558, SalBow3G2574, SalBow3G2651, SalBow3G2652, SalBow3G2726, SalBow3G2789, SalBow3G2792, SalBow3G2884, SalBow3G2886, SalBow3G2943, SalBow3G2983, SalBow3G3086, SalBow3G3090, SalBow3G3153, SalBow3G3181, SalBow3G3199, SalBow3G3244, SalBow3G3333, SalBow3G3352, SalBow3G3494, SalBow3G3657,
SalBow3G3663, SalBow3G3714, SalBow3G3893, SalBow3G3910, SalBow3G3921, SalBow3G3947, SalBow3G3976, SalBow3G3982, SalBow3G4001, SalBow3G4062, SalBow3G4085, SalBow3G4135, SalBow3G4142, SalBow3G4157, SalBow3G4172, SalBow3G4201, SalBow3G4202, SalBow3G4237, SalBow3G4316, SalBow3G4401, SalBow3G4556, SalBow3G4572, SalBow3G4575, SalBow3G4604, SalBow3G4671,
SalBow4G0027, SalBow4G0086, SalBow4G0088, SalBow4G0129, SalBow4G0224, SalBow4G0283, SalBow4G0291, SalBow4G0488, SalBow4G0637, SalBow4G0643, SalBow4G0681, SalBow4G0715, SalBow4G0750, SalBow4G0779, SalBow4G0786, SalBow4G0825, SalBow4G0901, SalBow4G0933, SalBow4G0963, SalBow4G0972, SalBow4G1092, SalBow4G1128, SalBow4G1151, SalBow4G1158, SalBow4G1246,
SalBow4G1622, SalBow4G1653, SalBow4G1744, SalBow4G1894, SalBow4G2035, SalBow4G2059, SalBow4G2171, SalBow4G2236, SalBow4G2290, SalBow4G2349, SalBow4G2373, SalBow4G2435, SalBow4G2460, SalBow4G2510, SalBow4G2532, SalBow4G2628, SalBow4G2639, SalBow4G2653, SalBow4G2726, SalBow4G2806, SalBow4G2819, SalBow4G2882, SalBow4G2970, SalBow4G2987, SalBow4G3019,
SalBow4G3054, SalBow4G3251, SalBow4G3338, SalBow5G0040, SalBow5G0085, SalBow5G0119, SalBow5G0138, SalBow5G0264, SalBow5G0285, SalBow5G0394, SalBow5G0410, SalBow5G0597, SalBow5G0610, SalBow5G0645, SalBow5G0683, SalBow5G0772, SalBow5G0831, SalBow5G0848, SalBow5G0860, SalBow5G0919, SalBow5G0937, SalBow5G0989, SalBow5G1003, SalBow5G1245, SalBow5G1310,
SalBow5G1311, SalBow5G1344, SalBow5G1359, SalBow5G1416, SalBow5G1420, SalBow5G1429, SalBow5G1572, SalBow5G1690, SalBow5G1703, SalBow5G1739, SalBow5G1814, SalBow5G1827, SalBow5G1870, SalBow5G2019, SalBow5G2038, SalBow5G2059, SalBow5G2139, SalBow5G2194, SalBow5G2255, SalBow5G2295, SalBow5G2369, SalBow5G2391, SalBow5G2442, SalBow5G2716, SalBow5G2724,
SalBow5G2752, SalBow5G2762, SalBow5G2790, SalBow5G2837, SalBow5G2866, SalBow5G2880, SalBow5G2889, SalBow5G2936, SalBow5G2963, SalBow5G3060, SalBow5G3119, SalBow5G3178, SalBow5G3201, SalBow5G3261, SalBow5G3269, SalBow5G3434, SalBow5G3815, SalBow5G3824, SalBow5G3923, SalBow5G3985, SalBow5G3991, SalBow5G4147, SalBow5G4157, SalBow5G4206, SalBow5G4228,
SalBow5G4264, SalBow5G4311, SalBow5G4441, SalBow5G4566, SalBow5G4568, SalBow5G4575, SalBow5G4728, SalBow5G4745, SalBow5G4756, SalBow5G4909, SalBow5G4979, SalBow5G5132, SalBow5G5148, SalBow5G5275, SalBow5G5286, SalBow5G5369, SalBow5G5419, SalBow5G5512, SalBow5G5522, SalBow5G5568, SalBow5G5652, SalBow5G5716, SalBow5G5728, SalBow6G0173, SalBow6G0214,
SalBow6G0273, SalBow6G0366, SalBow6G0533, SalBow6G0597, SalBow6G0617, SalBow6G0628, SalBow6G0857, SalBow6G0864, SalBow6G0890, SalBow6G0963, SalBow6G1002, SalBow6G1016, SalBow6G1144, SalBow6G1182, SalBow6G1373, SalBow6G1396, SalBow6G1484, SalBow6G1597, SalBow6G1607, SalBow6G1687, SalBow6G1694, SalBow6G1822, SalBow6G1826, SalBow6G1881, SalBow6G1912,
SalBow6G2083, SalBow6G2159, SalBow6G2344, SalBow6G2395, SalBow6G2406, SalBow6G2454, SalBow6G2495, SalBow6G2625, SalBow6G2676, SalBow6G2740, SalBow6G2764, SalBow6G2884, SalBow6G2886, SalBow6G2890, SalBow6G2940, SalBow6G2947, SalBow6G2961, SalBow6G3096, SalBow6G3240, SalBow6G3466, SalBow6G3525, SalBow6G3535, SalBow6G3576, SalBow6G3641, SalBow6G3660,
SalBow6G3670, SalBow6G3671, SalBow6G3697, SalBow6G3701, SalBow6G3715, SalBow6G3735, SalBow6G3753, SalBow6G3761, SalBow6G3775, SalBow6G3823, SalBow6G3876, SalBow6G3899, SalBow6G3924, SalBow6G3945, SalBow6G4001, SalBow6G4050, SalBow6G4260, SalBow6G4626, SalBow6G4913, SalBow6G4965, SalBow6G4999, SalBow6G5018, SalBow6G5041, SalBow6G5070, SalBow6G5107,
SalBow6G5180, SalBow6G5228, SalBow6G5341, SalBow6G5377, SalBow6G5406, SalBow6G5455, SalBow6G5483, SalBow6G5520, SalBow6G5533, SalBow6G5586, SalBow6G5589, SalBow6G5726, SalBow6G5733, SalBow6G5769, SalBow6G5807, SalBow6G5831, SalBow6G5854, SalBow6G5865, SalBow6G5871, SalBow6G5883, SalBow6G5932, SalBow6G5958, SalBow6G6086, SalBow6G6110, SalBow6G6141,
SalBow6G6167, SalBow6G6313, SalBow6G6372, SalBow6G6387, SalBow6G6532, SalBow6G6605, SalBow6G6625, SalBow6G6634, SalBow6G6930, SalBow6G7072, SalBow6G7141, SalBow7G0188, SalBow7G0191, SalBow7G0270, SalBow7G0460, SalBow7G0478, SalBow7G0493, SalBow7G0517, SalBow7G0542, SalBow7G0561, SalBow7G0568, SalBow7G0580, SalBow7G0651, SalBow7G0656, SalBow7G0664,
SalBow7G0678, SalBow7G0762, SalBow7G0774, SalBow7G0815, SalBow7G0828, SalBow7G0842, SalBow7G0986, SalBow7G1075, SalBow7G1082, SalBow7G1207, SalBow7G1286, SalBow7G1326, SalBow7G1332, SalBow7G1342, SalBow7G1345, SalBow7G1409, SalBow7G1479, SalBow7G1601, SalBow7G1603, SalBow7G1630, SalBow7G1762, SalBow7G1816, SalBow7G1859, SalBow7G1860, SalBow7G1917,
SalBow7G1925, SalBow7G1928, SalBow7G2059, SalBow7G2063, SalBow7G2076, SalBow7G2121, SalBow7G2215, SalBow7G2258, SalBow7G2344, SalBow7G2549, SalBow7G2552, SalBow7G2553, SalBow7G2641, SalBow7G2653, SalBow7G2777, SalBow7G2880, SalBow7G2909, SalBow7G2945, SalBow7G2967, SalBow7G3014, SalBow7G3171, SalBow7G3329, SalBow7G3334, SalBow7G3357, SalBow7G3362,
SalBow7G3433, SalBow7G3500, SalBow7G3645, SalBow7G3674, SalBow7G3721, SalBow7G3726, SalBow7G3770, SalBow7G3809, SalBow7G3911, SalBow7G3992, SalBow7G4008, SalBow7G4146, SalBow7G4164, SalBow7G4195, SalBow7G4201, SalBow7G4301, SalBow7G4366, SalBow7G4430, SalBow7G4502, SalBow7G4555, SalBow7G4592, SalBow7G4644, SalBow7G4697, SalBow7G4710, SalBow7G4821,
SalBow8G0289, SalBow8G0391, SalBow8G0510, SalBow8G0757, SalBow8G0812, SalBow8G1019, SalBow8G1159, SalBow8G1272, SalBow8G1276, SalBow8G1375, SalBow8G1392, SalBow8G1431, SalBow8G1609, SalBow8G1620, SalBow8G1647, SalBow8G1657, SalBow8G1720, SalBow8G1740, SalBow8G1774, SalBow8G1847, SalBow8G1911, SalBow8G2015, SalBow8G2171, SalBow8G2253, SalBow8G2265,
SalBow8G2403, SalBow8G2619, SalBow8G2624, SalBow8G2629, SalBow8G2709, SalBow8G2966, SalBow8G3007, SalBow8G3077, SalBow8G3106, SalBow8G3218, SalBow8G3445, SalBow8G3500, SalBow8G3754, SalBow8G3755, SalBow8G3775, SalBow8G3847, SalBow8G3950, SalBow8G4061, SalBow8G4125, SalBow8G4272, SalBow8G4599, SalBow8G4629, SalBow8G4659, SalBow8G4697, SalBow8G4703,
SalBow8G4910, SalBow8G5298, SalBow8G5477, SalBow8G5530, SalBow8G5547, SalBow8G5607

Enzyme classification > EC_3 hydrolases (209):
SalBow3G2402, SalBow6G0316, SalBow8G1751, SalBow6G0299, SalBow4G2071, SalBow7G2819, SalBow3G4404, SalBow6G5224, SalBow6G2715, SalBow5G2761, SalBow6G6654, SalBow6G4294, SalBow8G4686, SalBow2G0523, SalBow8G3539, SalBow8G1471, SalBow7G4163, SalBow3G0943, SalBow7G1455, SalBow5G0175, SalBow7G2031, SalBow3G2177, SalBow8G4914, SalBow6G5351, SalBow3G1879,
SalBow1G7542, SalBow7G2224, SalBow8G5197, SalBow6G3426, SalBow1G6474, SalBow7G2557, SalBow3G2761, SalBow5G4235, SalBow7G0395, SalBow6G5135, SalBow3G2460, SalBow7G2150, SalBow2G2313, SalBow6G4780, SalBow1G6328, SalBow6G4169, SalBow8G3486, SalBow3G3151, SalBow6G6134, SalBow2G1936, SalBow6G0761, SalBow7G3297, SalBow3G0247, SalBow7G3613, SalBow8G3535,
SalBow8G0393, SalBow6G0014, SalBow7G0299, SalBow5G5145, SalBow1G4338, SalBow3G3165, SalBow3G3654, SalBow3G3092, SalBow8G5397, SalBow6G4632, SalBow6G0144, SalBow6G1544, SalBow4G1683, SalBow5G0725, SalBow7G2757, SalBow6G4886, SalBow2G0843, SalBow6G6669, SalBow1G2968, SalBow6G3110, SalBow6G7026, SalBow6G1652, SalBow2G1489, SalBow1G1700, SalBow3G4406,
SalBow3G1897, SalBow2G0949, SalBow1G0964, SalBow7G1702, SalBow7G1363, SalBow2G2395, SalBow3G0712, SalBow6G1030, SalBow6G4318, SalBow6G3693, SalBow8G1916, SalBow5G1452, SalBow7G1204, SalBow5G4324, SalBow8G0635, SalBow2G1316, SalBow5G4506, SalBow7G0909, SalBow6G6931, SalBow8G0702, SalBow6G7085, SalBow1G6337, SalBow6G1473, SalBow1G8449, SalBow6G3921,
SalBow7G2768, SalBow6G3698, SalBow2G2454, SalBow4G3084, SalBow7G1308, SalBow7G0351, SalBow7G0576, SalBow3G0533, SalBow8G5115, SalBow2G1704, SalBow3G2016, SalBow4G2446, SalBow4G0633, SalBow6G7242, SalBow6G2855, SalBow7G0740, SalBow1G7386, SalBow2G0554, SalBow7G1582, SalBow8G2138, SalBow3G2150, SalBow5G4389, SalBow7G1350, SalBow5G1526, SalBow3G1583,
SalBow3G3565, SalBow8G3657, SalBow7G2786, SalBow8G0085, SalBow2G3540, SalBow7G3539, SalBow6G4885, SalBow5G4047, SalBow1G4120, SalBow4G0038, SalBow4G0266, SalBow2G2666, SalBow3G3293, SalBow6G6753, SalBow6G5265, SalBow5G5628, SalBow6G3393, SalBow7G2136, SalBow6G3992, SalBow7G1525, SalBow6G2652, SalBow5G1499, SalBow8G2658, SalBow2G2067, SalBow5G0151,
SalBow1G3152, SalBow4G2240, SalBow8G1837, SalBow6G4364, SalBow7G0639, SalBow1G4354, SalBow4G0233, SalBow7G0667, SalBow7G1789, SalBow7G2990, SalBow1G6173, SalBow5G1143, SalBow3G2922, SalBow1G4164, SalBow6G4238, SalBow8G1732, SalBow2G2938, SalBow7G2086, SalBow3G3129, SalBow2G3335, SalBow7G3749, SalBow2G2511, SalBow4G0056, SalBow7G1930, SalBow5G1358,
SalBow6G5055, SalBow3G1998, SalBow6G3943, SalBow2G3254, SalBow6G5668, SalBow5G1355, SalBow7G1595, SalBow1G1183, SalBow4G2686, SalBow6G3139, SalBow5G1430, SalBow6G0548, SalBow2G3377, SalBow6G7139, SalBow3G3336, SalBow8G4860, SalBow5G5274, SalBow3G0946, SalBow1G0099, SalBow6G5174, SalBow8G3027, SalBow2G2670, SalBow5G4631, SalBow2G2168, SalBow8G5053,
SalBow1G6444, SalBow4G1048, SalBow7G1896, SalBow8G2745, SalBow4G2395, SalBow7G4176, SalBow3G1907, SalBow3G2250, SalBow5G5193

Enzyme classification > EC_4 lyases (40):
SalBow8G5537 SalBow5G1913 SalBow1G3859 SalBow4G1997 SalBow4G3258 SalBow4G3329 SalBow8G0451 SalBow5G2009 SalBow3G1837 SalBow4G2813 SalBow6G2302 SalBow2G0227 SalBow3G0331 SalBow4G0631 SalBow3G3078 SalBow5G3011 SalBow6G7211 SalBow5G4132 SalBow3G2549 SalBow6G2447 SalBow5G2599 SalBow4G0554 SalBow2G0687 SalBow6G6903 SalBow6G6535
SalBow3G2455 SalBow1G2985 SalBow1G2412 SalBow1G3924 SalBow6G6333 SalBow8G2630 SalBow3G1076 SalBow4G0250 SalBow7G2051 SalBow3G4097 SalBow1G3986 SalBow3G0858 SalBow6G0676 SalBow6G0167 SalBow8G3259

Enzyme classification > EC_5 isomerases (9):
- SalBow1G5965
- SalBow2G0178
- SalBow2G1811
- SalBow3G0973
- SalBow4G0930
- SalBow4G1977
- SalBow6G1169
- SalBow6G3740
- SalBow7G1661

Enzyme classification > EC_6 ligases (6):
- SalBow1G4222
- SalBow1G5547
- SalBow3G1438
- SalBow3G1940
- SalBow6G5646
- SalBow8G5161
